Organism: Brassica rapa
Source: MapMan bin assignment (PLAZA 5.0)

Proteome (182):
BraA01t00035Z, BraA01t00369Z, BraA01t00811Z, BraA01t00814Z, BraA01t01654Z, BraA01t02416Z, BraA01t03039Z, BraA01t03584Z, BraA01t03701Z, BraA01t04150Z, BraA01t04180Z, BraA01t04290Z, BraA01t04499Z, BraA01t04503Z, BraA01t04530Z, BraA01t04632Z, BraA02t04738Z, BraA02t04788Z, BraA02t04825Z, BraA02t04904Z, BraA02t05028Z, BraA02t05311Z, BraA02t05566Z, BraA02t05757Z, BraA02t05846Z,
BraA02t06291Z, BraA02t06844Z, BraA02t08521Z, BraA02t08706Z, BraA02t08824Z, BraA02t08849Z, BraA02t09031Z, BraA02t09088Z, BraA03t09480Z, BraA03t09522Z, BraA03t09556Z, BraA03t09626Z, BraA03t09665Z, BraA03t09760Z, BraA03t09793Z, BraA03t10025Z, BraA03t10085Z, BraA03t10205Z, BraA03t10310Z, BraA03t10458Z, BraA03t10536Z, BraA03t10638Z, BraA03t10852Z, BraA03t10901Z, BraA03t11036Z,
BraA03t11045Z, BraA03t11065Z, BraA03t11246Z, BraA03t11302Z, BraA03t11505Z, BraA03t11561Z, BraA03t11738Z, BraA03t11799Z, BraA03t12073Z, BraA03t12446Z, BraA03t12470Z, BraA03t12529Z, BraA03t12561Z, BraA03t12759Z, BraA03t12873Z, BraA03t12897Z, BraA03t13707Z, BraA03t13801Z, BraA03t14693Z, BraA03t15295Z, BraA03t15381Z, BraA04t15787Z, BraA04t15863Z, BraA04t16107Z, BraA04t16281Z,
BraA04t17105Z, BraA04t17262Z, BraA04t17478Z, BraA04t17937Z, BraA04t17939Z, BraA04t17991Z, BraA04t18262Z, BraA04t18324Z, BraA04t18560Z, BraA04t18640Z, BraA04t18837Z, BraA04t18859Z, BraA05t19251Z, BraA05t19502Z, BraA05t19506Z, BraA05t19832Z, BraA05t19923Z, BraA05t20281Z, BraA05t20330Z, BraA05t20336Z, BraA05t20616Z, BraA05t21001Z, BraA05t21286Z, BraA05t22000Z, BraA05t22542Z,
BraA05t22576Z, BraA05t22644Z, BraA05t22978Z, BraA05t22984Z, BraA05t23059Z, BraA05t23134Z, BraA05t23167Z, BraA06t23633Z, BraA06t23689Z, BraA06t24547Z, BraA06t24967Z, BraA06t25200Z, BraA06t25222Z, BraA06t25314Z, BraA06t25858Z, BraA06t26026Z, BraA06t26660Z, BraA06t26701Z, BraA06t26859Z, BraA06t27040Z, BraA06t27731Z, BraA07t27895Z, BraA07t27903Z, BraA07t29144Z, BraA07t29771Z,
BraA07t29865Z, BraA07t29955Z, BraA07t30163Z, BraA07t30174Z, BraA07t30239Z, BraA07t30661Z, BraA07t30687Z, BraA07t30776Z, BraA07t31415Z, BraA08t33201Z, BraA08t33633Z, BraA08t33691Z, BraA08t33815Z, BraA08t34051Z, BraA08t34326Z, BraA08t34988Z, BraA08t35068Z, BraA08t35457Z, BraA08t35602Z, BraA09t36067Z, BraA09t36148Z, BraA09t36177Z, BraA09t36325Z, BraA09t36374Z, BraA09t36418Z,
BraA09t36458Z, BraA09t36504Z, BraA09t36898Z, BraA09t37452Z, BraA09t37944Z, BraA09t38476Z, BraA09t38786Z, BraA09t40028Z, BraA09t40383Z, BraA09t40742Z, BraA09t40840Z, BraA09t41029Z, BraA09t41199Z, BraA09t41300Z, BraA09t41379Z, BraA09t41483Z, BraA09t41959Z, BraA09t42129Z, BraA10t42536Z, BraA10t43026Z, BraA10t43494Z, BraA10t43640Z, BraA10t43791Z, BraA10t44179Z, BraA10t44359Z,
BraA10t44774Z, BraA10t44936Z, BraA10t45067Z, BraA10t45188Z, BraA10t45269Z, BraA10t45321Z, BraSC246t45834Z

Processome (47):
BraA04t16828Z, BraA03t09620Z, BraA08t34575Z, BraA01t04149Z, BraA03t12208Z, BraA02t05341Z, BraA03t12004Z, BraA10t44306Z, BraA09t39000Z, BraA08t33979Z, BraA03t12214Z, BraA09t37176Z, BraA09t36766Z, BraA09t36642Z, BraA03t10058Z, BraA02t05291Z, BraA06t24327Z, BraA07t28632Z, BraA09t38117Z, BraA03t10433Z, BraA05t22435Z, BraA05t22654Z, BraA08t34186Z, BraA04t17148Z, BraA03t14876Z,
BraA09t39357Z, BraA01t04244Z, BraA03t13876Z, BraA07t29465Z, BraA09t39892Z, BraA02t06622Z, BraA08t35078Z, BraA05t22538Z, BraA05t20630Z, BraA09t41466Z, BraA07t28735Z, BraA10t43836Z, BraA09t40693Z, BraA07t28915Z, BraA01t02113Z, BraA01t02261Z, BraA03t12653Z, BraA07t28174Z, BraA04t15890Z, BraA02t07457Z, BraA05t22871Z, BraA03t13931Z

MapMan bin: Protein biosynthesis > ribosome biogenesis > small ribosomal subunit (SSU)
Identifier: 17.1.3
Parent bin: Protein biosynthesis > ribosome biogenesis
Child terms with annotated genes: Protein biosynthesis > ribosome biogenesis > small ribosomal subunit (SSU) > SSU proteome (182); Protein biosynthesis > ribosome biogenesis > small ribosomal subunit (SSU) > SSU processome (47)
